Lipoprotein biosynthesis (N-acyl transfer) in Vibrio halioticoli NBRC 102217

Class: Protein modification. Proteins placed by automatic annotation (unreviewed entries).

Member: apolipoprotein N-acyltransferase (EC 2.3.1.269). Genes: lnt (VHA01S_092_00050, V5FPB4)
  N-terminal S-1,2-diacyl-sn-glyceryl-L-cysteinyl-[lipoprotein] + a glycerophospholipid = N-acyl-S-1,2-diacyl-sn-glyceryl-L-cysteinyl-[lipoprotein] + a 2-acyl-sn-glycero-3-phospholipid + H(+) [RHEA:48228]
